AGORA2 Escherichia coli ERR2221113: Glycerophospholipid metabolism (part 1 of 2)
Organism: Escherichia coli ERR2221113
189 reactions and 28 genes.

reaction | equation | compartment | EC | gene rule | PMID
AIHPDCOATA: 14-methyl-hexa-decanoyl-ACP[acyl-carrier-protein] transferase | 14-methyl-hexa-decanoyl-ACP + CoA <=> acyl carrier protein + fa12coa,Anteiso-C17:0 CoA Anteisoheptadecanoyl-CoA | cytosol | 2.3.1.180 | ERR2221113.contigs.RAST.CDS.2905 | -
2MBCOATA: 2-methylbutanoyl-CoA[acyl-carrier-protein] transferase | 2-methylbutanoyl-CoA(4-) + acyl carrier protein <=> 2-methylbutanoyl-ACP,2-methylbutyryl-ACP + CoA | cytosol | 2.3.1.180 | ERR2221113.contigs.RAST.CDS.2905 | -
AIPDCOATA: 12-methyl-tetra-decanoyl-ACP[acyl-carrier-protein] transferase | 12-methyl-tetra-decanoyl-ACP + CoA <=> acyl carrier protein + fa4coa,Anteiso-C15:0 CoA Anteisopentadecanoyl-CoA | cytosol | 2.3.1.180 | ERR2221113.contigs.RAST.CDS.2905 | -
IBCOATA: 2-methylpropionyl-CoA[acyl-carrier-protein] transferase | acyl carrier protein + isobutyryl-CoA(4-) <=> 2-methylpropionyl-ACP,isobutyryl-ACP + CoA | cytosol | 2.3.1.180 | ERR2221113.contigs.RAST.CDS.2905 | -
IHDCOATA: 14-methyl-pentadecanoyl-ACP[acyl-carrier-protein] transferase | 14-methyl-pentadecanoyl-ACP + CoA <=> acyl carrier protein + fa6coa,Iso-C16:0 CoA Isohexadecanoyl-CoA | cytosol | 2.3.1.180 | ERR2221113.contigs.RAST.CDS.2905 | -
IHPDCOATA: 15-methyl-hexa-decanoyl-ACP[acyl-carrier-protein] transferase | 15-methyl-hexa-decanoyl-ACP + CoA <=> acyl carrier protein + fa11coa, Iso-C17:0 CoA Isoheptadecanoyl-CoA | cytosol | 2.3.1.180 | ERR2221113.contigs.RAST.CDS.2905 | -
IPDCOATA: 13-methyl-tetra-decanoyl-ACP[acyl-carrier-protein] transferase | 13-methyl-tetra-decanoyl-ACP + CoA <=> acyl carrier protein + fa3coa,Iso-C15:0 CoA Isopentadecanoyl-CoA | cytosol | 2.3.1.180 | ERR2221113.contigs.RAST.CDS.2905 | -
ITDCOATA: 12-methyl-tridecanoyl-ACP[acyl-carrier-protein] transferase | 12-methyl-tridecanoyl-ACP + CoA <=> acyl carrier protein + fa1coa,Iso-C14:0 CoA Isotetradecanoyl-CoA | cytosol | 2.3.1.180 | ERR2221113.contigs.RAST.CDS.2905 | -
IVCOATA: 3-methylbutanoyl-CoA[acyl-carrier-protein] transferase | acyl carrier protein + Isovaleryl-CoA <=> 3-methylbutanoyl-ACP,isovaleryl-ACP + CoA | cytosol | 2.3.1.180 | ERR2221113.contigs.RAST.CDS.2905 | -
PMTCOATA: hexadecanoyl-ACP[acyl-carrier-protein] transferase | CoA + Palmitoyl-ACP (n-C16:0ACP) <=> acyl carrier protein + Palmitoyl-CoA (n-C16:0CoA) | cytosol | 2.3.1.180 | ERR2221113.contigs.RAST.CDS.2905 | -
STCOATA: stearyl-ACP[acyl-carrier-protein] transferase | CoA + Octadecanoyl-ACP (n-C18:0ACP) <=> acyl carrier protein + Stearoyl-CoA (n-C18:0CoA) | cytosol | 2.3.1.180 | ERR2221113.contigs.RAST.CDS.2905 | -
TDCOATA: tetradecanoyl-ACP[acyl-carrier-protein] transferase | CoA + Myristoyl-ACP (n-C14:0ACP) <=> acyl carrier protein + Tetradecanoyl-CoA (n-C14:0CoA) | cytosol | 2.3.1.180 | ERR2221113.contigs.RAST.CDS.2905 | -
ACOAAGPAT140: myristoyl-1-acylglycerol-3-phosphate O-acyltransferase | 1-tetradecanoyl-sn-glycerol 3-phosphate + Tetradecanoyl-CoA (n-C14:0CoA) => CoA + 1,2-ditetradecanoyl-sn-glycerol 3-phosphate | cytosol | 2.3.1.51 | ERR2221113.contigs.RAST.CDS.909 | -
DASYN140: CDP-diacylglycerol synthetase (n-C14:0) | CTP + H+ + 1,2-ditetradecanoyl-sn-glycerol 3-phosphate => CDP-1,2-ditetradecanoylglycerol + Diphosphate | cytosol | 2.7.7.41 | ERR2221113.contigs.RAST.CDS.4820 or ERR2221113.contigs.RAST.CDS.4821 | -
CDAPPA140: CDP-Diacylglycerol pyrophostatase (n-C14:0) | CDP-1,2-ditetradecanoylglycerol + H2O => CMP + 2 H+ + 1,2-ditetradecanoyl-sn-glycerol 3-phosphate | cytosol | 3.6.1.26 | ERR2221113.contigs.RAST.CDS.3654 | -
PGSA140: Phosphatidylglycerol synthase (n-C14:0) | CDP-1,2-ditetradecanoylglycerol + Glycerol 3-phosphate => CMP + H+ + Phosphatidylglycerophosphate (ditetradecanoyl, n-C14:0) | cytosol | 2.7.8.5 | ERR2221113.contigs.RAST.CDS.2557 or ERR2221113.contigs.RAST.CDS.1823 | -
PGPP140: phosphatidylglycerol phosphate phosphatase (n-C14:0) | H2O + Phosphatidylglycerophosphate (ditetradecanoyl, n-C14:0) => Phosphatidylglycerol (ditetradecanoyl, n-C14:0) + phosphate | cytosol | 3.1.3.27 | ERR2221113.contigs.RAST.CDS.1647 or ERR2221113.contigs.RAST.CDS.2454 | -
CLPNS140: myristoyl-cardiolipin synthase | 2 Phosphatidylglycerol (ditetradecanoyl, n-C14:0) <=> cardiolipin (tetratetradecanoyl, n-C14:0) + Glycerol | cytosol | 2.7.8.- | ERR2221113.contigs.RAST.CDS.2424 or ERR2221113.contigs.RAST.CDS.1770 | -
CLPNS160: palmitoyl-cardiolipin synthase | 2 Phosphatidylglycerol (dihexadecanoyl, n-C16:0) <=> cardiolipin (tetrahexadecanoyl, n-C16:0) + Glycerol | cytosol | 2.7.8.- | ERR2221113.contigs.RAST.CDS.2424 or ERR2221113.contigs.RAST.CDS.1770 | -
CLPNS180: stearoyl-cardiolipin synthase | 2 Phosphatidylglycerol (dioctadecanoyl, n-C18:0) <=> cardiolipin (tetraoctadecanoyl, n-C18:0) + Glycerol | cytosol | 2.7.8.- | ERR2221113.contigs.RAST.CDS.1770 or ERR2221113.contigs.RAST.CDS.2424 | -
CLPNSAI15: anteisopentadecanoyl-cardiolipin synthase | 2 Phosphatidylglycerol (12-methyl-tetradecanoyl, anteiso-C15) <=> cardiolipin (12-methyl-tetradecanoyl, anteiso-C15) + Glycerol | cytosol | 2.7.8.- | ERR2221113.contigs.RAST.CDS.2424 or ERR2221113.contigs.RAST.CDS.1770 | -
CLPNSAI17: anteisoheptadecanoyl-cardiolipin synthase | 2 Phosphatidylglycerol (14-methyl-hexadecanoyl, anteiso-C17) <=> cardiolipin (14-methyl-hexadecanoyl, anteiso-C17) + Glycerol | cytosol | 2.7.8.- | ERR2221113.contigs.RAST.CDS.1770 or ERR2221113.contigs.RAST.CDS.2424 | -
CLPNSI14: isotetradecanoyl-cardiolipin synthase | 2 Phosphatidylglycerol (12-methyltridecanoyl, iso-C14) <=> cardiolipin (12-methyl-tridecanoyl, iso-C14) + Glycerol | cytosol | 2.7.8.- | ERR2221113.contigs.RAST.CDS.2424 or ERR2221113.contigs.RAST.CDS.1770 | -
CLPNSI15: isopentadecanoyl-cardiolipin synthase | 2 Phosphatidylglycerol (13-methyltetradecanoyl, iso-C15) <=> cardiolipin (13-methyl-tetradecanoyl, iso-C15) + Glycerol | cytosol | 2.7.8.- | ERR2221113.contigs.RAST.CDS.2424 or ERR2221113.contigs.RAST.CDS.1770 | -
CLPNSI16: isohexadecanoyl-cardiolipin synthase | 2 Phosphatidylglycerol (14-methylpentadecanoyl, iso-C16) <=> cardiolipin (14-methyl-pentadecanoyl, iso-C16) + Glycerol | cytosol | 2.7.8.- | ERR2221113.contigs.RAST.CDS.2424 or ERR2221113.contigs.RAST.CDS.1770 | -
CLPNSI17: isoheptadecanoyl-cardiolipin synthase | 2 Phosphatidylglycerol (15-methyl-hexadecanoyl, iso-C17) <=> cardiolipin (15-methyl-hexadecanoyl, iso-C17) + Glycerol | cytosol | 2.7.8.- | ERR2221113.contigs.RAST.CDS.2424 or ERR2221113.contigs.RAST.CDS.1770 | -
GLYCDx: Glycerol dehydrogenase | Glycerol + NAD+ => glycerone + H+ + NADH | cytosol | 1.1.1.6 | ERR2221113.contigs.RAST.CDS.3529 or ERR2221113.contigs.RAST.CDS.2714 | -
GLYK: Glycerol Kinase | ATP + Glycerol => ADP + Glycerol 3-phosphate + H+ | cytosol | 2.7.1.30 | ERR2221113.contigs.RAST.CDS.3662 | -
G3PAT120: glycerol-3-phosphate acyltransferase (C12:0) | Dodecanoyl-ACP (n-C12:0ACP) + Glycerol 3-phosphate => 1-acyl-sn-glycerol 3-phosphate(2-) + acyl carrier protein | cytosol | 2.3.1.15 | ERR2221113.contigs.RAST.CDS.3712 or (ERR2221113.contigs.RAST.CDS.2907 and ERR2221113.contigs.RAST.CDS.946) | -
AGPAT120: 1-tetradecanoyl-sn-glycerol 3-phosphate O-acyltransferase (n-C12:0) | 1-acyl-sn-glycerol 3-phosphate(2-) + Dodecanoyl-ACP (n-C12:0ACP) => acyl carrier protein + 1,2-didodecanoyl-sn-glycerol 3-phosphate | cytosol | 2.3.1.51 | ERR2221113.contigs.RAST.CDS.909 | -
DASYN120: CDP-diacylglycerol synthetase (n-C12:0) | CTP + H+ + 1,2-didodecanoyl-sn-glycerol 3-phosphate => CDP-1,2-didodecanoylglycerol + Diphosphate | cytosol | 2.7.7.41 | ERR2221113.contigs.RAST.CDS.4821 or ERR2221113.contigs.RAST.CDS.4820 | -
CDAPPA120: CDP-Diacylglycerol pyrophostatase (n-C12:0) | CDP-1,2-didodecanoylglycerol + H2O => CMP + 2 H+ + 1,2-didodecanoyl-sn-glycerol 3-phosphate | cytosol | 3.6.1.26 | ERR2221113.contigs.RAST.CDS.3654 | -
PGSA120: Phosphatidylglycerol synthase (n-C12:0) | CDP-1,2-didodecanoylglycerol + Glycerol 3-phosphate => CMP + H+ + Phosphatidylglycerophosphate (didodecanoyl, n-C12:0) | cytosol | 2.7.8.5 | ERR2221113.contigs.RAST.CDS.2557 or ERR2221113.contigs.RAST.CDS.1823 | -
PGPP120: phosphatidylglycerol phosphate phosphatase (n-C14:0) | H2O + Phosphatidylglycerophosphate (didodecanoyl, n-C12:0) => Phosphatidylglycerol (didodecanoyl, n-C12:0) + phosphate | cytosol | 3.1.3.27 | ERR2221113.contigs.RAST.CDS.1647 or ERR2221113.contigs.RAST.CDS.2454 | -
PSSA120: Phosphatidylserine syntase (n-C12:0) | CDP-1,2-didodecanoylglycerol + L-serine => CMP + H+ + phosphatidylserine (didodecanoyl, n-C12:0) | cytosol | 2.7.8.8 | ERR2221113.contigs.RAST.CDS.3444 | -
PSD120: Phosphatidylserine decarboxylase (n-C12:0) | H+ + phosphatidylserine (didodecanoyl, n-C12:0) => CO2 + phosphatidylethanolamine (didodecanoyl, n-C12:0) | cytosol | 4.1.1.65 | ERR2221113.contigs.RAST.CDS.802 | -
LPLIPAL1A120: Lysophospholipase L1 (2-acylglycerophosphotidate, n-C12:0) | 1-acyl-sn-glycerol 3-phosphate(2-) + H2O => laurate + Glycerol 3-phosphate + H+ | cytosol | 3.1.1.5 | ERR2221113.contigs.RAST.CDS.411 | -
G3PAT140: glycerol-3-phosphate acyltransferase (C14:0) | Glycerol 3-phosphate + Myristoyl-ACP (n-C14:0ACP) => 1-tetradecanoyl-sn-glycerol 3-phosphate + acyl carrier protein | cytosol | 2.3.1.15 | ERR2221113.contigs.RAST.CDS.3712 or (ERR2221113.contigs.RAST.CDS.2907 and ERR2221113.contigs.RAST.CDS.946) | -
AGPAT140: 1-tetradecanoyl-sn-glycerol 3-phosphate O-acyltransferase (n-C14:0) | 1-tetradecanoyl-sn-glycerol 3-phosphate + Myristoyl-ACP (n-C14:0ACP) => acyl carrier protein + 1,2-ditetradecanoyl-sn-glycerol 3-phosphate | cytosol | 2.3.1.51 | ERR2221113.contigs.RAST.CDS.909 | -
LPLIPAL1A140: Lysophospholipase L1 (2-acylglycerophosphotidate, n-C14:0) | 1-tetradecanoyl-sn-glycerol 3-phosphate + H2O => Glycerol 3-phosphate + H+ + tetradecanoate (n-C14:0) | cytosol | 3.1.1.5 | ERR2221113.contigs.RAST.CDS.411 | -
G3PAT141: glycerol-3-phosphate acyltransferase (C14:1) | Glycerol 3-phosphate + cis-tetradec-7-enoyl-[acyl-carrier protein] (n-C14:1) => 1-tetradec-7-enoyl-sn-glycerol 3-phosphate + acyl carrier protein | cytosol | 2.3.1.15 | ERR2221113.contigs.RAST.CDS.3712 or (ERR2221113.contigs.RAST.CDS.946 and ERR2221113.contigs.RAST.CDS.2907) | -
AGPAT141: 1-tetradec-7-enoyl-sn-glycerol 3-phosphate O-acyltransferase (n-C14:1) | 1-tetradec-7-enoyl-sn-glycerol 3-phosphate + cis-tetradec-7-enoyl-[acyl-carrier protein] (n-C14:1) => acyl carrier protein + 1,2-ditetradec-7-enoyl-sn-glycerol 3-phosphate | cytosol | 2.3.1.51 | ERR2221113.contigs.RAST.CDS.909 | -
DASYN141: CDP-diacylglycerol synthetase (n-C14:1) | CTP + H+ + 1,2-ditetradec-7-enoyl-sn-glycerol 3-phosphate => CDP-1,2-ditetradec-7-enoylglycerol + Diphosphate | cytosol | 2.7.7.41 | ERR2221113.contigs.RAST.CDS.4820 or ERR2221113.contigs.RAST.CDS.4821 | -
CDAPPA141: CDP-Diacylglycerol pyrophostatase (n-C14:1) | CDP-1,2-ditetradec-7-enoylglycerol + H2O => CMP + 2 H+ + 1,2-ditetradec-7-enoyl-sn-glycerol 3-phosphate | cytosol | 3.6.1.26 | ERR2221113.contigs.RAST.CDS.3654 | -
PGSA141: Phosphatidylglycerol synthase (n-C14:1) | CDP-1,2-ditetradec-7-enoylglycerol + Glycerol 3-phosphate => CMP + H+ + Phosphatidylglycerophosphate (ditetradec-7-enoyl, n-C14:1) | cytosol | 2.7.8.5 | ERR2221113.contigs.RAST.CDS.2557 or ERR2221113.contigs.RAST.CDS.1823 | -
PGPP141: phosphatidylglycerol phosphate phosphatase (n-C14:1) | H2O + Phosphatidylglycerophosphate (ditetradec-7-enoyl, n-C14:1) => Phosphatidylglycerol (ditetradec-7-enoyl, n-C14:1) + phosphate | cytosol | 3.1.3.27 | ERR2221113.contigs.RAST.CDS.1647 or ERR2221113.contigs.RAST.CDS.2454 | -
PSSA141: Phosphatidylserine syntase (n-C14:1) | CDP-1,2-ditetradec-7-enoylglycerol + L-serine => CMP + H+ + phosphatidylserine (ditetradec-7-enoyl, n-C14:1) | cytosol | 2.7.8.8 | ERR2221113.contigs.RAST.CDS.3444 | -
PSD141: Phosphatidylserine decarboxylase (n-C14:1) | H+ + phosphatidylserine (ditetradec-7-enoyl, n-C14:1) => CO2 + phosphatidylethanolamine (ditetradec-7-enoyl, n-C14:1) | cytosol | 4.1.1.65 | ERR2221113.contigs.RAST.CDS.802 | -
LPLIPAL1A141: Lysophospholipase L1 (2-acylglycerophosphotidate, n-C14:1) | 1-tetradec-7-enoyl-sn-glycerol 3-phosphate + H2O => Glycerol 3-phosphate + H+ + tetradecenoate (n-C14:1) | cytosol | 3.1.1.5 | ERR2221113.contigs.RAST.CDS.411 | -
G3PAT160: glycerol-3-phosphate acyltransferase (C16:0) | Glycerol 3-phosphate + Palmitoyl-ACP (n-C16:0ACP) => 1-hexadecanoyl-sn-glycerol 3-phosphate + acyl carrier protein | cytosol | 2.3.1.15 | ERR2221113.contigs.RAST.CDS.3712 or (ERR2221113.contigs.RAST.CDS.2907 and ERR2221113.contigs.RAST.CDS.946) | -
ACOAAGPAT160: palmitoyl-1-acylglycerol-3-phosphate O-acyltransferase | 1-hexadecanoyl-sn-glycerol 3-phosphate + Palmitoyl-CoA (n-C16:0CoA) => CoA + 1,2-dihexadecanoyl-sn-glycerol 3-phosphate | cytosol | 2.3.1.51 | ERR2221113.contigs.RAST.CDS.909 | -
DASYN160: CDP-diacylglycerol synthetase (n-C16:0) | CTP + H+ + 1,2-dihexadecanoyl-sn-glycerol 3-phosphate => CDP-1,2-dihexadecanoylglycerol + Diphosphate | cytosol | 2.7.7.41 | ERR2221113.contigs.RAST.CDS.4821 or ERR2221113.contigs.RAST.CDS.4820 | -
CDAPPA160: CDP-Diacylglycerol pyrophostatase (n-C16:0) | CDP-1,2-dihexadecanoylglycerol + H2O => CMP + 2 H+ + 1,2-dihexadecanoyl-sn-glycerol 3-phosphate | cytosol | 3.6.1.26 | ERR2221113.contigs.RAST.CDS.3654 | -
PGSA160: Phosphatidylglycerol synthase (n-C16:0) | CDP-1,2-dihexadecanoylglycerol + Glycerol 3-phosphate => CMP + H+ + Phosphatidylglycerophosphate (dihexadecanoyl, n-C16:0) | cytosol | 2.7.8.5 | ERR2221113.contigs.RAST.CDS.1823 or ERR2221113.contigs.RAST.CDS.2557 | -
PGPP160: phosphatidylglycerol phosphate phosphatase (n-C16:0) | H2O + Phosphatidylglycerophosphate (dihexadecanoyl, n-C16:0) => Phosphatidylglycerol (dihexadecanoyl, n-C16:0) + phosphate | cytosol | 3.1.3.27 | ERR2221113.contigs.RAST.CDS.1647 or ERR2221113.contigs.RAST.CDS.2454 | -
PSSA160: Phosphatidylserine syntase (n-C16:0) | CDP-1,2-dihexadecanoylglycerol + L-serine => CMP + H+ + phosphatidylserine (dihexadecanoyl, n-C16:0) | cytosol | 2.7.8.8 | ERR2221113.contigs.RAST.CDS.3444 | -
PSD160: Phosphatidylserine decarboxylase (n-C16:0) | H+ + phosphatidylserine (dihexadecanoyl, n-C16:0) => CO2 + phosphatidylethanolamine (dihexadecanoyl, n-C16:0) | cytosol | 4.1.1.65 | ERR2221113.contigs.RAST.CDS.802 | -
AGPAT160: 1-hexadecanoyl-sn-glycerol 3-phosphate O-acyltransferase (n-C16:0) | 1-hexadecanoyl-sn-glycerol 3-phosphate + Palmitoyl-ACP (n-C16:0ACP) => acyl carrier protein + 1,2-dihexadecanoyl-sn-glycerol 3-phosphate | cytosol | 2.3.1.51 | ERR2221113.contigs.RAST.CDS.909 | -
LPLIPAL1A160: Lysophospholipase L1 (2-acylglycerophosphotidate, n-C16:0) | 1-hexadecanoyl-sn-glycerol 3-phosphate + H2O => Glycerol 3-phosphate + H+ + Hexadecanoate (n-C16:0) | cytosol | 3.1.1.5 | ERR2221113.contigs.RAST.CDS.411 | -
G3PAT161: glycerol-3-phosphate acyltransferase (C16:1) | Glycerol 3-phosphate + cis-hexadec-9-enoyl-[acyl-carrier protein] (n-C16:1) => 1-hexadec-9-enoyl-sn-glycerol 3-phosphate + acyl carrier protein | cytosol | 2.3.1.15 | ERR2221113.contigs.RAST.CDS.3712 or (ERR2221113.contigs.RAST.CDS.2907 and ERR2221113.contigs.RAST.CDS.946) | -
AGPAT161: 1-hexadec-7-enoyl-sn-glycerol 3-phosphate O-acyltransferase (n-C16:1) | 1-hexadec-9-enoyl-sn-glycerol 3-phosphate + cis-hexadec-9-enoyl-[acyl-carrier protein] (n-C16:1) => acyl carrier protein + 1,2-dihexadec-9-enoyl-sn-glycerol 3-phosphate | cytosol | 2.3.1.51 | ERR2221113.contigs.RAST.CDS.909 | -
DASYN161: CDP-diacylglycerol synthetase (n-C16:1) | CTP + H+ + 1,2-dihexadec-9-enoyl-sn-glycerol 3-phosphate => CDP-1,2-dihexadec-9-enoylglycerol + Diphosphate | cytosol | 2.7.7.41 | ERR2221113.contigs.RAST.CDS.4820 or ERR2221113.contigs.RAST.CDS.4821 | -
CDAPPA161: CDP-Diacylglycerol pyrophostatase (n-C16:1) | CDP-1,2-dihexadec-9-enoylglycerol + H2O => CMP + 2 H+ + 1,2-dihexadec-9-enoyl-sn-glycerol 3-phosphate | cytosol | 3.6.1.26 | ERR2221113.contigs.RAST.CDS.3654 | -
PGSA161: Phosphatidylglycerol synthase (n-C16:1) | CDP-1,2-dihexadec-9-enoylglycerol + Glycerol 3-phosphate => CMP + H+ + Phosphatidylglycerophosphate (dihexadec-9-enoyl, n-C16:1) | cytosol | 2.7.8.5 | ERR2221113.contigs.RAST.CDS.2557 or ERR2221113.contigs.RAST.CDS.1823 | -
PGPP161: phosphatidylglycerol phosphate phosphatase (n-C16:1) | H2O + Phosphatidylglycerophosphate (dihexadec-9-enoyl, n-C16:1) => Phosphatidylglycerol (dihexadec-9-enoyl, n-C16:1) + phosphate | cytosol | 3.1.3.27 | ERR2221113.contigs.RAST.CDS.1647 or ERR2221113.contigs.RAST.CDS.2454 | -
PSSA161: Phosphatidylserine syntase (n-C16:1) | CDP-1,2-dihexadec-9-enoylglycerol + L-serine => CMP + H+ + phosphatidylserine (dihexadec-9-enoyl, n-C16:1) | cytosol | 2.7.8.8 | ERR2221113.contigs.RAST.CDS.3444 | -
PSD161: Phosphatidylserine decarboxylase (n-C16:1) | H+ + phosphatidylserine (dihexadec-9-enoyl, n-C16:1) => CO2 + phosphatidylethanolamine (dihexadec-9enoyl, n-C16:1) | cytosol | 4.1.1.65 | ERR2221113.contigs.RAST.CDS.802 | -
LPLIPAL1A161: Lysophospholipase L1 (2-acylglycerophosphotidate, n-C16:1) | 1-hexadec-9-enoyl-sn-glycerol 3-phosphate + H2O => Glycerol 3-phosphate + H+ + Hexadecenoate (n-C16:1) | cytosol | 3.1.1.5 | ERR2221113.contigs.RAST.CDS.411 | -
G3PAT180: glycerol-3-phosphate acyltransferase (C18:0) | Glycerol 3-phosphate + Octadecanoyl-ACP (n-C18:0ACP) => 1-octadecanoyl-sn-glycerol 3-phosphate + acyl carrier protein | cytosol | 2.3.1.15 | ERR2221113.contigs.RAST.CDS.3712 or (ERR2221113.contigs.RAST.CDS.946 and ERR2221113.contigs.RAST.CDS.2907) | -
ACOAAGPAT180: stearoyl-1-acylglycerol-3-phosphate O-acyltransferase | 1-octadecanoyl-sn-glycerol 3-phosphate + Stearoyl-CoA (n-C18:0CoA) => CoA + 1,2-dioctadecanoyl-sn-glycerol 3-phosphate | cytosol | 2.3.1.51 | ERR2221113.contigs.RAST.CDS.909 | -
DASYN180: CDP-diacylglycerol synthetase (n-C18:0) | CTP + H+ + 1,2-dioctadecanoyl-sn-glycerol 3-phosphate => CDP-1,2-dioctadecanoylglycerol + Diphosphate | cytosol | 2.7.7.41 | ERR2221113.contigs.RAST.CDS.4821 or ERR2221113.contigs.RAST.CDS.4820 | -
CDAPPA180: CDP-Diacylglycerol pyrophostatase (n-C18:0) | CDP-1,2-dioctadecanoylglycerol + H2O => CMP + 2 H+ + 1,2-dioctadecanoyl-sn-glycerol 3-phosphate | cytosol | 3.6.1.26 | ERR2221113.contigs.RAST.CDS.3654 | -
PGSA180: Phosphatidylglycerol synthase (n-C18:0) | CDP-1,2-dioctadecanoylglycerol + Glycerol 3-phosphate => CMP + H+ + Phosphatidylglycerophosphate (dioctadecanoyl, n-C18:0) | cytosol | 2.7.8.5 | ERR2221113.contigs.RAST.CDS.2557 or ERR2221113.contigs.RAST.CDS.1823 | -
PGPP180: phosphatidylglycerol phosphate phosphatase (n-C18:0) | H2O + Phosphatidylglycerophosphate (dioctadecanoyl, n-C18:0) => Phosphatidylglycerol (dioctadecanoyl, n-C18:0) + phosphate | cytosol | 3.1.3.27 | ERR2221113.contigs.RAST.CDS.1647 or ERR2221113.contigs.RAST.CDS.2454 | -
PSSA180: Phosphatidylserine syntase (n-C18:0) | CDP-1,2-dioctadecanoylglycerol + L-serine => CMP + H+ + phosphatidylserine (dioctadecanoyl, n-C18:0) | cytosol | 2.7.8.8 | ERR2221113.contigs.RAST.CDS.3444 | -
PSD180: Phosphatidylserine decarboxylase (n-C18:0) | H+ + phosphatidylserine (dioctadecanoyl, n-C18:0) => CO2 + phosphatidylethanolamine (dioctadecanoyl, n-C18:0) | cytosol | 4.1.1.65 | ERR2221113.contigs.RAST.CDS.802 | -
AGPAT180: 1-octadecanoyl-sn-glycerol 3-phosphate O-acyltransferase (n-C18:0) | 1-octadecanoyl-sn-glycerol 3-phosphate + Octadecanoyl-ACP (n-C18:0ACP) => acyl carrier protein + 1,2-dioctadecanoyl-sn-glycerol 3-phosphate | cytosol | 2.3.1.51 | ERR2221113.contigs.RAST.CDS.909 | -
LPLIPAL1A180: Lysophospholipase L1 (2-acylglycerophosphotidate, n-C18:0) | 1-octadecanoyl-sn-glycerol 3-phosphate + H2O => Glycerol 3-phosphate + H+ + octadecanoate (n-C18:0) | cytosol | 3.1.1.5 | ERR2221113.contigs.RAST.CDS.411 | -
G3PAT181: glycerol-3-phosphate acyltransferase (C18:1) | Glycerol 3-phosphate + cis-octadec-11-enoyl-[acyl-carrier protein] (n-C18:1) => 1-octadec-11-enoyl-sn-glycerol 3-phosphate + acyl carrier protein | cytosol | 2.3.1.15 | ERR2221113.contigs.RAST.CDS.3712 or (ERR2221113.contigs.RAST.CDS.2907 and ERR2221113.contigs.RAST.CDS.946) | -
AGPAT181: 1-octadec-7-enoyl-sn-glycerol 3-phosphate O-acyltransferase (n-C18:1) | 1-octadec-11-enoyl-sn-glycerol 3-phosphate + cis-octadec-11-enoyl-[acyl-carrier protein] (n-C18:1) => acyl carrier protein + 1,2-dioctadec-11-enoyl-sn-glycerol 3-phosphate | cytosol | 2.3.1.51 | ERR2221113.contigs.RAST.CDS.909 | -
DASYN181: CDP-diacylglycerol synthetase (n-C18:1) | CTP + H+ + 1,2-dioctadec-11-enoyl-sn-glycerol 3-phosphate => CDP-1,2-dioctadec-11-enoylglycerol + Diphosphate | cytosol | 2.7.7.41 | ERR2221113.contigs.RAST.CDS.4820 or ERR2221113.contigs.RAST.CDS.4821 | -
CDAPPA181: CDP-Diacylglycerol pyrophostatase (n-C18:1) | CDP-1,2-dioctadec-11-enoylglycerol + H2O => CMP + 2 H+ + 1,2-dioctadec-11-enoyl-sn-glycerol 3-phosphate | cytosol | 3.6.1.26 | ERR2221113.contigs.RAST.CDS.3654 | -
PGSA181: Phosphatidylglycerol synthase (n-C18:1) | CDP-1,2-dioctadec-11-enoylglycerol + Glycerol 3-phosphate => CMP + H+ + Phosphatidylglycerophosphate (dioctadec-11-enoyl, n-C18:1) | cytosol | 2.7.8.5 | ERR2221113.contigs.RAST.CDS.2557 or ERR2221113.contigs.RAST.CDS.1823 | -
PGPP181: phosphatidylglycerol phosphate phosphatase (n-C18:1) | H2O + Phosphatidylglycerophosphate (dioctadec-11-enoyl, n-C18:1) => Phosphatidylglycerol (dioctadec-11-enoyl, n-C18:1) + phosphate | cytosol | 3.1.3.27 | ERR2221113.contigs.RAST.CDS.1647 or ERR2221113.contigs.RAST.CDS.2454 | -
PSSA181: Phosphatidylserine syntase (n-C18:1) | CDP-1,2-dioctadec-11-enoylglycerol + L-serine => CMP + H+ + phosphatidylserine (dioctadec-11-enoyl, n-C18:1) | cytosol | 2.7.8.8 | ERR2221113.contigs.RAST.CDS.3444 | -
PSD181: Phosphatidylserine decarboxylase (n-C18:1) | H+ + phosphatidylserine (dioctadec-11-enoyl, n-C18:1) => CO2 + phosphatidylethanolamine (dioctadec-11-enoyl, n-C18:1) | cytosol | 4.1.1.65 | ERR2221113.contigs.RAST.CDS.802 | -
LPLIPAL1A181: Lysophospholipase L1 (2-acylglycerophosphotidate, n-C18:1) | 1-octadec-11-enoyl-sn-glycerol 3-phosphate + H2O => Glycerol 3-phosphate + H+ + octadecenoate (n-C18:1) | cytosol | 3.1.1.5 | ERR2221113.contigs.RAST.CDS.411 | -
G3PATAI15: anteisopentadecanoyl-glycerol-3-phosphate O-acyltransferase | fa4coa,Anteiso-C15:0 CoA Anteisopentadecanoyl-CoA + Glycerol 3-phosphate + H+ => 1-anteisopentadecanoyl-sn-glycerol 3-phosphate (12-methyl-tetradecanoyl, anteiso-C15) + CoA | cytosol | 2.3.1.15 | ERR2221113.contigs.RAST.CDS.3712 or (ERR2221113.contigs.RAST.CDS.946 and ERR2221113.contigs.RAST.CDS.2907) | -
ACOAAGPATAI15: anteisopentadecanoyl-1-acylglycerol-3-phosphate O-acyltransferase | 1-anteisopentadecanoyl-sn-glycerol 3-phosphate (12-methyl-tetradecanoyl, anteiso-C15) + fa4coa,Anteiso-C15:0 CoA Anteisopentadecanoyl-CoA => CoA + H+ + 1,2-dianteisopentadecanoyl-sn-glycerol 3-phosphate (12-methyl-tetradecanoyl, anteiso-C15) | cytosol | 2.3.1.51 | ERR2221113.contigs.RAST.CDS.909 | -
DASYNAI15: anteisopentadecanoyl-phosphatidate cytidylyltransferase | CTP + H+ + 1,2-dianteisopentadecanoyl-sn-glycerol 3-phosphate (12-methyl-tetradecanoyl, anteiso-C15) => CDP-1,2-dianteisopentadecanoylglycerol (12-methyl-tetradecanoyl, anteiso-C15) + Diphosphate | cytosol | 2.7.7.41 | ERR2221113.contigs.RAST.CDS.4820 or ERR2221113.contigs.RAST.CDS.4821 | -
PGSAAI15: anteisopentadecanoyl-CDPdiacylglycerolsn-glycerol-3-phosphate 3-phosphatidyltransferase | CDP-1,2-dianteisopentadecanoylglycerol (12-methyl-tetradecanoyl, anteiso-C15) + Glycerol 3-phosphate => CMP + H+ + Phosphatidylglycerophosphate (12-methyl-tetradecanoyl, anteiso-C15) | cytosol | 2.7.8.5 | ERR2221113.contigs.RAST.CDS.1823 or ERR2221113.contigs.RAST.CDS.2557 | -
PGPPAI15: anteisopentadecanoyl-Phosphatidylglycerophosphate phosphohydrolase | H2O + Phosphatidylglycerophosphate (12-methyl-tetradecanoyl, anteiso-C15) => Phosphatidylglycerol (12-methyl-tetradecanoyl, anteiso-C15) + phosphate | cytosol | 3.1.3.27 | ERR2221113.contigs.RAST.CDS.1647 or ERR2221113.contigs.RAST.CDS.2454 | -
PSSAAI15: anteisopentadecanoyl-CDPdiacylglycerol-serine O-phosphatidyltransferase | CDP-1,2-dianteisopentadecanoylglycerol (12-methyl-tetradecanoyl, anteiso-C15) + L-serine => CMP + H+ + Phosphatidylserine (12-methyl-tetradecanoyl, anteiso-C15) | cytosol | 2.7.8.8 | ERR2221113.contigs.RAST.CDS.3444 | -
PSDAI15: anteisopentadecanoyl-phosphatidylserine decarboxylase | H+ + Phosphatidylserine (12-methyl-tetradecanoyl, anteiso-C15) => CO2 + Phosphatidylethanolamine (12-methyl-tetradecanoyl, anteiso-C15) | cytosol | 4.1.1.65 | ERR2221113.contigs.RAST.CDS.802 | -
G3PATAI17: anteisoheptadecanoyl-glycerol-3-phosphate O-acyltransferase | fa12coa,Anteiso-C17:0 CoA Anteisoheptadecanoyl-CoA + Glycerol 3-phosphate => 1-anteisoheptadecanoyl-sn-glycerol 3-phosphate (14-methyl-hexadecanoyl, anteiso-C17) + CoA | cytosol | 2.3.1.15 | ERR2221113.contigs.RAST.CDS.3712 or (ERR2221113.contigs.RAST.CDS.946 and ERR2221113.contigs.RAST.CDS.2907) | -
ACOAAGPATAI17: anteisoheptadecanoyl-1-acylglycerol-3-phosphate O-acyltransferase | 1-anteisoheptadecanoyl-sn-glycerol 3-phosphate (14-methyl-hexadecanoyl, anteiso-C17) + fa12coa,Anteiso-C17:0 CoA Anteisoheptadecanoyl-CoA => CoA + 1,2-dianteisoheptadecanoyl-sn-glycerol 3-phosphate (14-methyl-hexadecanoyl, anteiso-C17) | cytosol | 2.3.1.51 | ERR2221113.contigs.RAST.CDS.909 | -
DASYNAI17: anteisoheptadecanoyl-phosphatidate cytidylyltransferase | CTP + H+ + 1,2-dianteisoheptadecanoyl-sn-glycerol 3-phosphate (14-methyl-hexadecanoyl, anteiso-C17) => CDP-1,2-dianteisoheptadecanoylglycerol (14-methyl-hexadecanoyl, anteiso-C17) + Diphosphate | cytosol | 2.7.7.41 | ERR2221113.contigs.RAST.CDS.4821 or ERR2221113.contigs.RAST.CDS.4820 | -